Adenosylcobalamin biosynthesis in Leptospira noumeaensis

Class: Cofactor biosynthesis. Proteins placed by automatic annotation (unreviewed entries).

Sub-pathway: adenosylcobalamin from cob(II)yrinate a,c-diamide
Step 2 of 7: corrinoid adenosyltransferase (EC 2.5.1.17). Genes: EHQ24_17220 (A0A4R9I0A3)
  2 cob(II)alamin + reduced [electron-transfer flavoprotein] + 2 ATP = 2 adenosylcob(III)alamin + 2 triphosphate + oxidized [electron-transfer flavoprotein] + 3 H(+) [RHEA:28671]
  2 cob(II)yrinate a,c diamide + reduced [electron-transfer flavoprotein] + 2 ATP = 2 adenosylcob(III)yrinate a,c-diamide + 2 triphosphate + oxidized [electron-transfer flavoprotein] + 3 H(+) [RHEA:11528]
Step 7 of 7: adenosylcobinamide-GDP ribazoletransferase (EC 2.7.8.26). Genes: cobS (EHQ24_08700, A0A4R9I614)
  alpha-ribazole 5'-phosphate + adenosylcob(III)inamide-GDP = adenosylcob(III)alamin 5'-phosphate + GMP + H(+) [RHEA:23560]
  alpha-ribazole + adenosylcob(III)inamide-GDP = adenosylcob(III)alamin + GMP + H(+) [RHEA:16049]
